Target: Hoxb5
Organism: Mus musculus (translated from human by orthology)
Identifier: P09079
Protein name: Homeobox protein Hox-B5

Regulation collected from pathway and interaction resources:
- Rara (Retinoic acid receptor alpha) acts on Hoxb5 [SPIKE; PMID 16081280]
- Binding partners, no direction known: Ctbp2 [HuRI, IntAct; PMID 25416956, 32296183]; Trim23 [HuRI, InnateDB, IntAct; PMID 25416956, 32296183]